Pathway: Motor proteins - Ovis aries (sheep)
KEGG pathway oas04814
Organism: Ovis aries (sheep) (Eukaryotes > Animals > Mammals > Artiodactyla)
Projected from a reference pathway through KEGG orthologs, so not all of it need apply to this organism.
Class: Cellular Processes > Cell motility

Genes:
DYNC1H1 (101102427): cytoplasmic dynein 1 heavy chain 1 [K10413]
DYNC2H1 (101118215): cytoplasmic dynein 2 heavy chain 1 isoform X1 [K10414]
DYNC1I2 (101115433): cytoplasmic dynein 1 intermediate chain 2 isoform X5 [K10415]
DYNC1I1 (101118013): cytoplasmic dynein 1 intermediate chain 1 isoform X10 [K10415]
DYNC1LI2 (101108246): cytoplasmic dynein 1 light intermediate chain 2 [K10416]
DYNC1LI1 (101112428): cytoplasmic dynein 1 light intermediate chain 1 [K10416]
DYNC2LI1 (101114180): cytoplasmic dynein 2 light intermediate chain 1 isoform X3 [K10417]
DYNLL2 (101121274): dynein light chain 2, cytoplasmic [K10418]
101102461: dynein light chain 1, cytoplasmic-like [K10418]
101106977: dynein light chain 1, cytoplasmic-like [K10418]
DYNLL1 (101118902): dynein light chain 1, cytoplasmic [K10418]
114113093: dynein light chain 1, cytoplasmic-like [K10418]
DYNLRB1 (101112751): dynein light chain roadblock-type 1 isoform X3 [K10419]
DYNLRB2 (101120685): dynein light chain roadblock-type 2 [K10419]
DYNLT3 (443256): dynein light chain Tctex-type 3 [K10420]
DYNLT1 (101110149): dynein light chain Tctex-type 1 isoform X1 [K10420]
DYNLT2 (106990126): dynein light chain Tctex-type protein 2 [K25419]
DYNLT4 (105607910): dynein light chain Tctex-type 4 [K25420]
DYNLT5 (101113023): dynein light chain Tctex-type 5 [K25421]
DNAH7 (101119280): dynein axonemal heavy chain 7 isoform X1 [K10408]
DNAH5 (101104179): dynein axonemal heavy chain 5 isoform X2 [K10408]
DNAH6 (101122589): dynein axonemal heavy chain 6 isoform X1 [K10408]
DNAH9 (101114286): dynein axonemal heavy chain 9 isoform X1 [K10408]
DNAH11 (101120490): dynein axonemal heavy chain 11 isoform X2 [K10408]
DNAH12 (101108960): dynein axonemal heavy chain 12 isoform X1 [K10408]
DNAH8 (101105194): dynein axonemal heavy chain 8 [K10408]
DNAH10 (101121295): dynein axonemal heavy chain 10 [K10408]
DNAH17 (101113255): dynein axonemal heavy chain 17 [K10408]
DNAH14 (101104330): dynein axonemal heavy chain 14 [K10408]
DNAH3 (101113559): dynein axonemal heavy chain 3 isoform X1 [K10408]
DNAH2 (101104254): dynein axonemal heavy chain 2 [K10408]
DNAH1 (101112094): dynein axonemal heavy chain 1 [K10408]
DNAI1 (101122250): dynein axonemal intermediate chain 1 isoform X2 [K10409]
DNAI2 (101113084): dynein axonemal intermediate chain 2 isoform X1 [K11143]
DNAI3 (101112532): dynein axonemal intermediate chain 3 [K24722]
DNAI4 (101113544): LOW QUALITY PROTEIN: dynein axonemal intermediate chain 4 [K24723]
DNALI1 (101114567): axonemal dynein light intermediate polypeptide 1 [K10410]
DNAL1 (101104495): dynein axonemal light chain 1 [K10411]
DNAL4 (101106580): dynein axonemal light chain 4 [K10412]
DCTN1 (101116037): dynactin subunit 1 isoform X1 [K04648]
DCTN2 (101119807): dynactin subunit 2 isoform X3 [K10424]
DCTN4 (101103473): dynactin subunit 4 isoform X2 [K10426]
DCTN5 (101105464): dynactin subunit 5 isoform X1 [K10427]
DCTN6 (101104551): dynactin subunit 6 [K10428]
ACTR1A (101108440): alpha-centractin [K16575]
ACTR1B (101112894): beta-centractin isoform X1 [K16575]
ACTR10 (101115545): actin-related protein 10 [K16576]
CAPZA1 (101117461): F-actin-capping protein subunit alpha-1 [K10364]
CAPZA3 (101122590): F-actin-capping protein subunit alpha-3 [K10364]
CAPZA2 (101109168): F-actin-capping protein subunit alpha-2 [K10364]
101121938: F-actin-capping protein subunit alpha-2-like [K10364]
CAPZB (101108893): F-actin-capping protein subunit beta isoform X1 [K10365]
BICDL2 (101118239): BICD family-like cargo adapter 2 isoform X2 [K16756]
BICDL1 (101116936): BICD family-like cargo adapter 1 isoform X2 [K16756]
HOOK3 (101123347): protein Hook homolog 3 isoform X1 [K16536]
TUBA4A (100302357): tubulin alpha-4A chain [K07374]
101116286: tubulin alpha-1D chain [K07374]
101118307: tubulin alpha-3 chain isoform X1 [K07374]
101108295: LOW QUALITY PROTEIN: tubulin alpha-3 chain [K07374]
101120326: tubulin alpha-1B chain [K07374]
TUBAL3 (101107301): tubulin alpha chain-like 3 isoform X1 [K07374]
TUBA8 (101118605): tubulin alpha-8 chain [K07374]
114113987: tubulin alpha-1C chain-like isoform X1 [K07374]
105614728: tubulin alpha-1C chain isoform X1 [K07374]
106990101: tubulin alpha-1B chain isoform X1 [K07374]
101119975: tubulin alpha-1A chain isoform X1 [K07374]
TUBB1 (101115144): tubulin beta-1 chain [K07375]
101122734: tubulin beta-2A chain [K07375]
TUBB6 (101106224): tubulin beta-6 chain [K07375]
TUBB4B (101109608): tubulin beta-4B chain [K07375]
TUBB4A (105609865): tubulin beta-4A chain [K07375]
TUBB (100303606): tubulin beta chain [K07375]
TUBB2B (101122475): tubulin beta-2B chain [K07375]
101111036: tubulin gamma-2 chain [K10389]
TUBG1 (101103906): tubulin gamma-1 chain [K10389]
TUBD1 (101106182): tubulin delta chain isoform X1 [K10390]
TUBE1 (101108660): tubulin epsilon chain isoform X1 [K10391]
KIF5A (101119383): kinesin heavy chain isoform X2 [K10396; EC 5.6.1.3]
KIF5C (101113663): kinesin heavy chain [K10396; EC 5.6.1.3]
KIF5B (100037703): kinesin-1 heavy chain isoform X1 [K10396; EC 5.6.1.3]
KLC3 (101116082): kinesin light chain 3 [K10407]
KLC2 (101104701): kinesin light chain 2 isoform X1 [K10407]
KLC1 (101102677): kinesin light chain 1 isoform X3 [K10407]
KLC4 (101113441): kinesin light chain 4 isoform X2 [K10407]
KIF3A (101122522): kinesin-like protein KIF3A isoform X1 [K10394]
KIF3B (101104261): kinesin-like protein KIF3B [K20196]
KIFAP3 (101102827): kinesin-associated protein 3 isoform X1 [K25388]
KIF3C (101109434): kinesin-like protein KIF3C [K20197]
KIF17 (101101877): kinesin-like protein KIF17 isoform X1 [K20198]
KIF1B (101115220): kinesin-like protein KIF1B isoform X20 [K10392]
KIF1C (101107535): kinesin-like protein KIF1C [K10392]
KIF1A (101103691): kinesin-like protein KIF1A isoform X1 [K10392]
KIF13A (101112010): kinesin-like protein KIF13A isoform X3 [K17914]
KIF13B (101109076): kinesin-like protein KIF13B isoform X1 [K17914]
KIF14 (101107720): kinesin-like protein KIF14 [K17915]
KIF16B (101111986): kinesin-like protein KIF16B isoform X6 [K17916]
STARD9 (101117936): stAR-related lipid transfer protein 9 isoform X2 [K16491]
KIF4A (101123442): chromosome-associated kinesin KIF4A [K10395]
KIF7 (101103926): kinesin-like protein KIF7 isoform X1 [K18806]
KIF21B (101108506): kinesin-like protein KIF21B isoform X1 [K24185]
KIF21A (101119971): kinesin-like protein KIF21A isoform X1 [K24185]
KIF27 (101118416): kinesin-like protein KIF27 isoform X1 [K24186]
KIF11 (101102946): LOW QUALITY PROTEIN: kinesin-like protein KIF11 [K10398]
KIF20B (101122564): kinesin-like protein KIF20B isoform X4 [K10402]
KIF20A (101109352): kinesin-like protein KIF20A [K10402]
KIF23 (101114023): kinesin-like protein KIF23 isoform X1 [K17387]
CENPE (101105752): centromere-associated protein E isoform X9 [K11498]
KIF18A (101117696): kinesin-like protein KIF18A [K10401]
KIF18B (101118461): kinesin-like protein KIF18B isoform X1 [K26156]
KIF19 (101106188): kinesin-like protein KIF19 isoform X3 [K26157]
101112623: kinesin-like protein KIF19 [K26157]
KIF9 (101113963): kinesin-like protein KIF9 isoform X1 [K10397]
KIF6 (101106209): kinesin-like protein KIF6 isoform X2 [K10397]
KIF22 (101120211): kinesin-like protein KIF22 [K10403]
KIF26B (101106609): kinesin-like protein KIF26B isoform X1 [K10404]
KIF26A (106991730): kinesin-like protein KIF26A [K10404]
KIF12 (101119620): kinesin-like protein KIF12 isoform X2 [K10399]
KIF15 (101121554): kinesin-like protein KIF15 isoform X3 [K10400]
KIF2B (101117942): kinesin-like protein KIF2B [K10393]
KIF2C (101117203): kinesin-like protein KIF2C isoform X2 [K10393]
KIF24 (101123527): kinesin-like protein KIF24 isoform X1 [K10393]
KIF2A (101107307): kinesin-like protein KIF2A isoform X2 [K10393]
KIFC1 (101113367): kinesin-like protein KIFC1 isoform X5 [K10405; EC 5.6.1.4]
KIFC3 (101103342): kinesin-like protein KIFC3 isoform X6 [K10406]
KIFC2 (101107533): kinesin-like protein KIFC2 isoform X1 [K10406]
MYO1B (101117822): unconventional myosin-Ib isoform X1 [K10356]
MYO1E (101115463): unconventional myosin-Ie isoform X2 [K10356]
MYO1A (101102890): unconventional myosin-Ia [K10356]
MYO1C (101102997): unconventional myosin-Ic isoform X1 [K10356]
MYO1D (101115139): unconventional myosin-Id [K10356]
MYO1G (101114605): unconventional myosin-Ig [K10356]
MYO1F (101104826): unconventional myosin-If [K10356]
MYO1H (101114559): unconventional myosin-Ih [K10356]
MYO3A (101114632): myosin-IIIa [K08834; EC 2.7.11.1]
MYO3B (101118079): myosin-IIIb [K08834; EC 2.7.11.1]
MYO5A (101105758): unconventional myosin-Va isoform X1 [K10357]
MYO5C (101106017): unconventional myosin-Vc isoform X1 [K10357]
MYO5B (101112182): unconventional myosin-Vb isoform X1 [K10357]
MYO6 (101110599): unconventional myosin-VI [K10358]
MYO7A (101113697): unconventional myosin-VIIa isoform X4 [K10359]
MYO7B (101118339): unconventional myosin-VIIb isoform X1 [K21868]
MYO9A (101108657): unconventional myosin-IXa isoform X1 [K10360]
MYO9B (101115874): unconventional myosin-IXb isoform X5 [K10360]
MYO10 (101102178): unconventional myosin-X isoform X2 [K12559]
MYO15A (101111380): unconventional myosin-XV [K10361]
MYO15B (101120179): myosin XVB [K10361]
MYO16 (101115289): unconventional myosin-XVI [K17481]
MYO18A (101121529): unconventional myosin-XVIIIa isoform X2 [K10362]
MYO18B (101117620): unconventional myosin-XVIIIb isoform X1 [K10362]
MYO19 (101109982): unconventional myosin-XIX isoform X1 [K25838]
MYH1 (442994): myosin-1 [K24220]
MYH8 (101111723): myosin-8 [K24220]
MYH2 (443471): myosin-2 [K24220]
101113252: myosin-3 [K24220]
MYH7B (101119327): myosin-7B isoform X3 [K24220]
MYH15 (101111932): myosin-15 isoform X1 [K24220]
101111980: myosin-4 [K24220]
MYH13 (101103165): myosin-13 [K24220]
442995: myosin-7 [K17751]
101120580: myosin-6 [K17751]
MYH10 (101108844): myosin-10 isoform X1 [K10352]
MYH11 (101114409): myosin-11 isoform X1 [K10352]
MYH14 (101115985): myosin-14 isoform X1 [K10352]
MYH9 (101106321): myosin-9 [K10352]
MYL1 (101101869): myosin light chain 1/3, skeletal muscle isoform isoform X2 [K05738]
MYL3 (101115408): myosin light chain 3 isoform X2 [K12749]
MYL4 (101121691): myosin light chain 4 isoform X2 [K12750]
MYL6B (101110925): myosin light chain 6B [K12751]
MYL6 (100135445): myosin light polypeptide 6 isoform X1 [K12751]
MYL2 (100196904): myosin regulatory light chain 2, ventricular/cardiac muscle isoform [K10351]
MYL7 (101117156): myosin regulatory light chain 2, atrial isoform isoform X1 [K12754]
MYL9 (101121534): myosin regulatory light polypeptide 9 [K12755]
MYL10 (101118074): myosin regulatory light chain 10 isoform X2 [K12756]
101105123: myosin regulatory light chain 12B [K12757]
MRCL3 (100270714): myosin regulatory light chain MRCL3 [K12757]
101118735: myosin regulatory light polypeptide 9-like [K12757]
MYL11 (100270715): myosin regulatory light chain 11 [K12758]
ACTA1 (101107662): actin, alpha skeletal muscle [K10354]
ACTA2 (101121051): actin, aortic smooth muscle [K12313]
ACTC1 (101111554): actin, alpha cardiac muscle 1 [K12314]
ACTG2 (101114256): actin, gamma-enteric smooth muscle [K12315]
ACTG1 (443340): actin, cytoplasmic 2 [K05692]
ACTB (443052): actin, cytoplasmic 1 [K05692]
TNNC1 (101111132): troponin C, slow skeletal and cardiac muscles [K05865]
TNNI1 (101112151): troponin I, slow skeletal muscle [K10371]
TNNT1 (101122212): troponin T, slow skeletal muscle isoform X2 [K10372]
TNNC2 (100127216): troponin C, skeletal muscle [K12042]
TNNI2 (101121135): troponin I, fast skeletal muscle [K12043]
TNNT3 (101104467): troponin T, fast skeletal muscle isoform X8 [K12046]
TNNI3 (101121961): troponin I, cardiac muscle [K12044]
TNNT2 (105610024): troponin T, cardiac muscle [K12045]
TPM1 (100145865): tropomyosin alpha-1 chain [K10373]
TPM2 (101114931): tropomyosin beta chain isoform X1 [K10374]
101118433: tropomyosin alpha-3 chain isoform X2 [K09290]
TPM3 (101108973): tropomyosin alpha-3 chain isoform X5 [K09290]
114114091: tropomyosin alpha-3 chain-like [K09290]
TPM4 (101117499): tropomyosin alpha-4 chain isoform X3 [K10375]

References:
Hirokawa N et al. Molecular motors in neurons: transport mechanisms and roles in brain function, development, and disease. Neuron 68:610-38 (2010) doi:10.1016/j.neuron.2010.09.039
Schmidt H et al. Structure of human cytoplasmic dynein-2 primed for its power stroke. Nature 518:435-438 (2015) PMID:25470043 [PDB:4RH7]
Kon T et al. The 2.8 A crystal structure of the dynein motor domain. Nature 484:345-50 (2012) PMID:22398446 [PDB:3VKG 3VKH]
Redwine WB et al. Structural basis for microtubule binding and release by dynein. Science 337:1532-1536 (2012) PMID:22997337 [PDB:3J1T 3J1U]
Gibbs KL et al. Regulation of Axonal Transport by Protein Kinases. Trends Biochem Sci 40:597-610 (2015) doi:10.1016/j.tibs.2015.08.003
Zhang K et al. Cryo-EM Reveals How Human Cytoplasmic Dynein Is Auto-inhibited and Activated. Cell 169:1303-1314.e18 (2017) PMID:28602352 [PDB:5NUG 5NVS 5NVU 5NW4]
Urnavicius L et al. The structure of the dynactin complex and its interaction with dynein. Science 347:1441-1446 (2015) PMID:25814576 [PDB:5ADX 5AFR 5AFU]
Urnavicius L et al. Cryo-EM shows how dynactin recruits two dyneins for faster movement. Nature 554:202-206 (2018) PMID:29420470 [PDB:5OWO 6F1T 6F1U 6F1V 6F1Y 6F1Z 6F38 6F3A]
Reck-Peterson SL et al. The cytoplasmic dynein transport machinery and its many cargoes. Nat Rev Mol Cell Biol 19:382-398 (2018) doi:10.1038/s41580-018-0004-3
Asenjo AB et al. Structural model for tubulin recognition and deformation by kinesin-13 microtubule depolymerases. Cell Rep 3:759-68 (2013) PMID:23434508 [PDB:3J2U]
Houdusse A et al. Atomic structure of scallop myosin subfragment S1 complexed with MgADP: a novel conformation of the myosin head. Cell 97:459-70 (1999) PMID:10338210 [PDB:1B7T]
Kozielski F et al. The crystal structure of dimeric kinesin and implications for microtubule-dependent motility. Cell 91:985-94 (1997) PMID:9428521 [PDB:3KIN]
Rayment I et al. Three-dimensional structure of myosin subfragment-1: a molecular motor. Science 261:50-8 (1993) PMID:8316857 [PDB:2MYS]
Parker D et al. Coarse-Grained Structural Modeling of Molecular Motors Using Multibody Dynamics. Cell Mol Bioeng 2:366-374 (2009) doi:10.1007/s12195-009-0084-4
Dominguez R and Holmes KC. Actin structure and function. Annu Rev Biophys 40:169-86 (2011) doi:10.1146/annurev-biophys-042910-155359
Yamada Y et al. Cardiac muscle thin filament structures reveal calcium regulatory mechanism. Nat Commun 11:153 (2020) PMID:31919429 [PDB:6KN7 6KN8]
Kruppa AJ and Buss F. Motor proteins at the mitochondria-cytoskeleton interface. J Cell Sci 134:239092 (2021) doi:10.1242/jcs.226084
